Organism: Shewanella pealeana ATCC 700345. Proteins placed by automatic annotation (unreviewed entries).

Sub-pathway: GMP from guanine
Step 1 of 1: hypoxanthine phosphoribosyltransferase (EC 2.4.2.8); xanthine phosphoribosyltransferase (EC 2.4.2.22). Genes: gpt (Spea_2433, A8H5B6)
  IMP + diphosphate = hypoxanthine + 5-phospho-alpha-D-ribose 1-diphosphate [RHEA:17973]
  GMP + diphosphate = guanine + 5-phospho-alpha-D-ribose 1-diphosphate [RHEA:25424]
  XMP + diphosphate = xanthine + 5-phospho-alpha-D-ribose 1-diphosphate [RHEA:10800]

Not placed at a step:
Member: inosine kinase (EC 2.7.1.73). Genes: gsk (Spea_1530, A8H2R8)
  inosine + ATP = IMP + ADP + H(+) [RHEA:21140]
  guanosine + ATP = GMP + ADP + H(+) [RHEA:27710]

Pathway: GMP biosynthesis via salvage pathway (purine metabolism) in Shewanella pealeana ATCC 700345.
